Pentose phosphate pathway in Klebsiella pneumoniae IS43

Class: Carbohydrate degradation. Proteins placed by automatic annotation (unreviewed entries).

Sub-pathway: D-ribose 5-phosphate from D-ribulose 5-phosphate (non-oxidative stage)
Step 1 of 1: ribose-5-phosphate isomerase (EC 5.3.1.6). Genes: rpiA (W1DMC5)
  aldehydo-D-ribose 5-phosphate = D-ribulose 5-phosphate [RHEA:14657]

Sub-pathway: D-glyceraldehyde 3-phosphate and beta-D-fructose 6-phosphate from D-ribose 5-phosphate and D-xylulose 5-phosphate (non-oxidative stage)
Step 2 of 3: transaldolase (EC 2.2.1.2). Genes: tal (W1DG54)
  D-sedoheptulose 7-phosphate + D-glyceraldehyde 3-phosphate = D-erythrose 4-phosphate + beta-D-fructose 6-phosphate [RHEA:17053]

Sub-pathway: D-ribulose 5-phosphate from D-glucose 6-phosphate (oxidative stage)
Step 1 of 3: glucose-6-phosphate dehydrogenase (NADP(+)) (EC 1.1.1.49); glucose-6-phosphate dehydrogenase [NAD(P)(+)] (EC 1.1.1.363). Genes: zwf (W1DIH3)
  D-glucose 6-phosphate + NADP(+) = 6-phospho-D-glucono-1,5-lactone + NADPH + H(+) [RHEA:15841]
Step 2 of 3: 6-phosphogluconolactonase (EC 3.1.1.31). Genes: pgl (W1DGG5)
  6-phospho-D-glucono-1,5-lactone + H2O = 6-phospho-D-gluconate + H(+) [RHEA:12556]
Step 3 of 3: phosphogluconate dehydrogenase (NADP(+)-dependent, decarboxylating) (EC 1.1.1.44). Genes: W1DRH0
  6-phospho-D-gluconate + NADP(+) = D-ribulose 5-phosphate + CO2 + NADPH [RHEA:10116]
